MapMan bin: RNA biosynthesis > RNA polymerase II-dependent transcription > transcription co-activation > SAGA complex > DUB histone deubiquitinating module > component UBP22
Species: Beta vulgaris subsp. vulgaris
Database: MapMan bin assignment (MapMan store resource 534)
Identifier: 15.3.4.3.2.2
Parent bin: RNA biosynthesis > RNA polymerase II-dependent transcription > transcription co-activation > SAGA complex > DUB histone deubiquitinating module

Genes assigned to this bin (1):
- bv2_044210_ungx
